Organism: Magnolia biondii
Source: MapMan bin assignment (PLAZA 5.0)

Genes assigned to this bin (1):
- MBI13_g29516_MAGBIO

MapMan bin: Cell cycle organisation > organelle division > mitochondrion and peroxisome division > DRP3-recruiting factor (FIS1)
Identifier: 13.6.2.2
Parent bin: Cell cycle organisation > organelle division > mitochondrion and peroxisome division
